A KEGG organism pathway
Organism: Actinomyces lilanjuaniae (Prokaryotes > Bacteria > Actinomycetota > Actinomyces)
Genes are placed on KEGG's reference pathway by orthology. The organism may not use every step.
Only part of this genome's gene assignments is listed here.

Reactions:
- Phenylpyruvate <=> L-Phenylalanine. L-Phenylalanine + 2-Oxoglutarate <=> Phenylpyruvate + L-Glutamate (R00694, EC 2.6.1.1). Catalysed by aspartate aminotransferase: D5R93_03070.

This pathway is Phenylalanine metabolism - Actinomyces lilanjuaniae.
KEGG pathway alil00360
Class: Metabolism > Amino acid metabolism
